Organism: Sorghum bicolor
Source: MapMan bin assignment (PLAZA 5.0)

Protein (1):
- LOC110433379 (protein MOR1)

TON1-TRM-PP2A (TTP) band formation complex (12):
- LOC110431226 (serine/threonine-protein phosphatase 2A 65 kDa regulatory subunit A)
- LOC110431277 (serine/threonine-protein phosphatase 2A 65 kDa regulatory subunit A)
- LOC110437138 (serine/threonine-protein phosphatase PP2A-2 catalytic subunit)
- LOC8055392 (protein TONNEAU 1a)
- LOC8059832 (serine/threonine-protein phosphatase PP2A-4 catalytic subunit)
- LOC8060658 (protein LONGIFOLIA 1)
- LOC8062264 (putative serine/threonine-protein phosphatase PP2A-4 catalytic subunit)
- LOC8063864 (protein LONGIFOLIA 1)
- LOC8065034 (serine/threonine-protein phosphatase PP2A-1 catalytic subunit)
- LOC8069499 (probable serine/threonine-protein phosphatase 2A regulatory subunit B'' subunit TON2)
- LOC8073551 (serine/threonine-protein phosphatase PP2A-1 catalytic subunit)
- LOC8079951 (protein TONNEAU 1a)

Mitosis division plane protein (2):
LOC8064425 LOC8077942

Orientation regulator (2):
LOC8084710, LOC8061883

Orientation-stabilizing factor (2):
- LOC8056717 (protein SABRE)
- LOC8082285 (protein ABERRANT POLLEN TRANSMISSION 1)

Motor protein (2):
- LOC8074753 (kinesin-like protein KIN-14H)
- LOC8081589 (kinesin-like protein KIN-14N)

MapMan bin: Cell cycle organisation > cytokinesis > preprophase microtubule organization
Identifier: 13.4.1
Parent bin: Cell cycle organisation > cytokinesis
Child terms with annotated genes: Cell cycle organisation > cytokinesis > preprophase microtubule organization > microtubule-associated protein (MOR1) (1); Cell cycle organisation > cytokinesis > preprophase microtubule organization > TON1-TRM-PP2A (TTP) preprophase band formation complex (12); Cell cycle organisation > cytokinesis > preprophase microtubule organization > mitosis division plane protein (TAN1) (2); Cell cycle organisation > cytokinesis > preprophase microtubule organization > microtubule orientation regulator (CLASP) (2); Cell cycle organisation > cytokinesis > preprophase microtubule organization > microtubule orientation-stabilizing factor (SABRE) (2); Cell cycle organisation > cytokinesis > preprophase microtubule organization > microtubule-based motor protein (Kinesin-14) (2)
